Glutathione metabolism - Paracoccus pantotrophus
KEGG pathway ppan00480
Organism: Paracoccus pantotrophus (Prokaryotes > Bacteria > Alphaproteobacteria > Paracoccus)
Projected from a reference pathway through KEGG orthologs, so not all of it need apply to this organism.
Class: Metabolism > Metabolism of other amino acids

[Glutathione biosynthesis, glutamate => glutathione (module M00118, complete in this genome)]
1) L-Glutamate => gamma-L-Glutamyl-L-cysteine. ATP + L-Glutamate + L-Cysteine <=> ADP + Orthophosphate + gamma-L-Glutamyl-L-cysteine (R00894, EC 6.3.2.2). Catalysed by glutamate---cysteine ligase: ESD82_07205; glutamate---cysteine ligase / carboxylate-amine ligase: ESD82_01700.
2) gamma-L-Glutamyl-L-cysteine => Glutathione. ATP + gamma-L-Glutamyl-L-cysteine + Glycine <=> ADP + Orthophosphate + Glutathione (R00497, EC 6.3.2.3). Catalysed by glutathione synthase: gshB (ESD82_02910).

[Further reactions]
- 5-Oxoproline => L-Glutamate. ATP + 5-Oxoproline + 2 H2O <=> ADP + Orthophosphate + L-Glutamate (R00251, EC 3.5.2.9). Catalysed by 5-oxoprolinase (ATP-hydrolysing): ESD82_09150; 5-oxoprolinase (ATP-hydrolysing) subunit A: ESD82_20330, ESD82_20495; 5-oxoprolinase (ATP-hydrolysing) subunit B: pxpB (ESD82_20480); 5-oxoprolinase (ATP-hydrolysing) subunit C: ESD82_20340, ESD82_20485.
- NADPH + Glutathione disulfide => NADP+ + Glutathione. 2 Glutathione + NADP+ <=> Glutathione disulfide + NADPH + H+ (R00115, EC 1.8.1.7). Catalysed by glutathione reductase (NADPH): gorA (ESD82_01405).
- Glutathione => Cys-Gly + L-Glutamate. Glutathione + H2O <=> Cys-Gly + L-Glutamate (R00494, EC 3.4.19.13). Catalysed by gamma-glutamyltranspeptidase / glutathione hydrolase: ggt (ESD82_12815).
- Cys-Gly => Glycine + L-Cysteine. Cys-Gly + H2O <=> L-Cysteine + Glycine (R00899, EC 3.4.11.1, 3.4.11.2). Catalysed by leucyl aminopeptidase: ESD82_10960, ESD82_13820; aminopeptidase N: pepN (ESD82_04095).
- Glutathione + L-Amino acid => (5-L-Glutamyl)-L-amino acid + Cys-Gly. Glutathione + L-Amino acid <=> Cys-Gly + (5-L-Glutamyl)-L-amino acid (R01262, EC 2.3.2.2). Catalysed by gamma-glutamyltranspeptidase / glutathione hydrolase: ggt.
- RX + Glutathione => R-S-Glutathione. RX + Glutathione <=> Halide + R-S-Glutathione (R03522, EC 2.5.1.18). Catalysed by glutathione S-transferase: ESD82_05445, ESD82_07325, ESD82_14520, ESD82_14620, ESD82_18695, ESD82_18895, ESD82_18900, ESD82_19765, ESD82_20135, ESD82_21635.
- R-S-Glutathione => R-S-Cysteinylglycine + L-Glutamate. R-S-Glutathione + H2O <=> R-S-Cysteinylglycine + L-Glutamate (R03916, EC 2.3.2.2). Catalysed by gamma-glutamyltranspeptidase / glutathione hydrolase: ggt.
- R-S-Cysteinylglycine => S-Substituted L-cysteine + Glycine. R-S-Cysteinylglycine + H2O <=> S-Substituted L-cysteine + Glycine (R04951, EC 3.4.11.1, 3.4.11.2). Catalysed by leucyl aminopeptidase: ESD82_10960, ESD82_13820; aminopeptidase N: pepN.
- Glutathione <=> Cys-Gly + 5-Oxoproline (R11861, EC 4.3.2.7). Catalysed by glutathione-specific gamma-glutamylcyclotransferase: ESD82_08170, ESD82_14975.
- Glutathione => Glutathione disulfide. 2 Glutathione + ROOH <=> Glutathione disulfide + H2O + ROH (R12578, EC 1.11.1.27). Catalysed by glutaredoxin/glutathione-dependent peroxiredoxin: ESD82_18870.
- NADP+ => NADPH. Isocitrate + NADP+ <=> 2-Oxoglutarate + CO2 + NADPH + H+ (R00267, EC 1.1.1.42). Catalysed by isocitrate dehydrogenase: ESD82_00610.
- NADP+ => NADPH. 6-Phospho-D-gluconate + NADP+ <=> D-Ribulose 5-phosphate + CO2 + NADPH + H+ (R01528, EC 1.1.1.44). Catalysed by 6-phosphogluconate dehydrogenase: gndA (ESD82_20420).
- NADP+ => NADPH. beta-D-Glucose 6-phosphate + NADP+ <=> D-Glucono-1,5-lactone 6-phosphate + NADPH + H+ (R02736, EC 1.1.1.363, 1.1.1.49). Catalysed by glucose-6-phosphate 1-dehydrogenase: zwf (ESD82_13895).
- L-Ornithine => Putrescine. L-Ornithine <=> Putrescine + CO2 (R00670, EC 4.1.1.17). Catalysed by ornithine decarboxylase: ESD82_18850.

[Modules complete in this genome]
- Glutathione biosynthesis, glutamate => glutathione (M00118)
